Organism: Digitaria exilis
Source: MapMan bin assignment (PLAZA 5.0)

Genes assigned to this bin (2):
- Dexi8A01G0016540
- Dexi8B01G0014840

MapMan bin: RNA biosynthesis > transcriptional regulation > Homeobox  transcription factor superfamily > transcription factor (NDX)
Identifier: 15.5.3.11
Parent bin: RNA biosynthesis > transcriptional regulation > Homeobox  transcription factor superfamily
